Protein lipoylation via exogenous pathway in Adhaeretor mobilis

Class: Protein modification. Proteins placed by automatic annotation (unreviewed entries).

Other members. Genes: lplA (HG15A2_46400, A0A517N2R5)
